Pentose phosphate pathway - Candidatus Parvibacillus calidus
KEGG pathway pcau00030
Organism: Candidatus Parvibacillus calidus (Prokaryotes > Bacteria > Bacteroidota > Parvibacillus)
The steps and any description are KEGG's general ones. This genome's genes are matched to them by orthology.
Only part of this genome's gene assignments is listed here.
Class: Metabolism > Carbohydrate metabolism

## Pentose phosphate pathway, oxidative phase, glucose-6P => ribulose-5P (module M00006, complete in this genome)
(1) beta-D-Glucose 6-phosphate => D-Glucono-1,5-lactone 6-phosphate. beta-D-Glucose 6-phosphate + NADP+ <=> D-Glucono-1,5-lactone 6-phosphate + NADPH + H+ (R02736, EC 1.1.1.363, 1.1.1.49). Catalysed by glucose-6-phosphate 1-dehydrogenase: zwf (HWD63_12405). Alternatively: beta-D-Glucose 6-phosphate + NAD+ <=> D-Glucono-1,5-lactone 6-phosphate + NADH + H+ (R10907, EC 1.1.1.363). Catalysed by glucose-6-phosphate 1-dehydrogenase: zwf.
(2) D-Glucono-1,5-lactone 6-phosphate => 6-Phospho-D-gluconate. D-Glucono-1,5-lactone 6-phosphate + H2O <=> 6-Phospho-D-gluconate (R02035, EC 3.1.1.31). Catalysed by 6-phosphogluconolactonase: pgl (HWD63_01350).
(3) 6-Phospho-D-gluconate => D-Ribulose 5-phosphate. 6-Phospho-D-gluconate + NADP+ <=> D-Ribulose 5-phosphate + CO2 + NADPH + H+ (R01528, EC 1.1.1.44). Catalysed by 6-phosphogluconate dehydrogenase: gndA (HWD63_12400). Alternatively: 6-Phospho-D-gluconate + NAD+ <=> D-Ribulose 5-phosphate + CO2 + NADH + H+ (R10221, EC 1.1.1.343). Catalysed by 6-phosphogluconate dehydrogenase: gndA.

## Pentose phosphate pathway, non-oxidative phase, fructose-6P => ribose-5P (module M00007, complete in this genome)
(1) D-Fructose 6-phosphate + D-Glyceraldehyde 3-phosphate <=> D-Erythrose 4-phosphate + D-Xylulose 5-phosphate (R01067, EC 2.2.1.1). Catalysed by transketolase: HWD63_00480.
(2) D-Erythrose 4-phosphate + D-Fructose 6-phosphate <=> Sedoheptulose 7-phosphate + D-Glyceraldehyde 3-phosphate. Sedoheptulose 7-phosphate + D-Glyceraldehyde 3-phosphate <=> D-Erythrose 4-phosphate + D-Fructose 6-phosphate (R08575, EC 2.2.1.2). Catalysed by transaldolase: fsa (HWD63_08375).
(3) Sedoheptulose 7-phosphate + D-Glyceraldehyde 3-phosphate <=> D-Ribose 5-phosphate + D-Xylulose 5-phosphate (R01641, EC 2.2.1.1). Catalysed by transketolase: HWD63_00480.
(4) D-Xylulose 5-phosphate <=> D-Ribulose 5-phosphate. Reaction R01529.
(5) D-Ribulose 5-phosphate <=> D-Ribose 5-phosphate. D-Ribose 5-phosphate <=> D-Ribulose 5-phosphate (R01056, EC 5.3.1.6). Catalysed by ribose 5-phosphate isomerase A: rpiA (HWD63_06445).

## Formaldehyde assimilation, ribulose monophosphate pathway (module M00345, partly present)
(1) D-Ribulose 5-phosphate + Formaldehyde <=> D-arabino-Hex-3-ulose 6-phosphate. Reaction R05338.
(2) D-arabino-Hex-3-ulose 6-phosphate <=> D-Fructose 6-phosphate. Reaction R05339.
(3) D-Fructose 6-phosphate => D-Fructose 1,6-bisphosphate. ATP + D-Fructose 6-phosphate <=> ADP + D-Fructose 1,6-bisphosphate (R00756, EC 2.7.1.11). Catalysed by 6-phosphofructokinase 1: pfkA (HWD63_14930).
(4) D-Fructose 1,6-bisphosphate <=> D-Glyceraldehyde 3-phosphate. D-Fructose 1,6-bisphosphate <=> Glycerone phosphate + D-Glyceraldehyde 3-phosphate (R01068, EC 4.1.2.13). Catalysed by fructose-bisphosphate aldolase, class II: fbaA (HWD63_06860).

## Further reactions
  D-Fructose 1,6-bisphosphate => D-Fructose 6-phosphate. D-Fructose 1,6-bisphosphate + H2O <=> D-Fructose 6-phosphate + Orthophosphate (R00762, EC 3.1.3.11). Catalysed by fructose-1,6-bisphosphatase I: fbp (HWD63_02985).
  2-Deoxy-D-ribose 5-phosphate <=> D-Glyceraldehyde 3-phosphate. 2-Deoxy-D-ribose 5-phosphate <=> D-Glyceraldehyde 3-phosphate + Acetaldehyde (R01066, EC 4.1.2.4). Catalysed by deoxyribose-phosphate aldolase: deoC (HWD63_03300).

## Modules complete in this genome
  Pentose phosphate pathway, oxidative phase, glucose-6P => ribulose-5P (M00006)
  Pentose phosphate pathway, non-oxidative phase, fructose-6P => ribose-5P (M00007)
